Cell cycle organisation > cytokinesis > phragmoplast microtubule organization > Kinesin-12-regulating protein kinase (TIO)
Helianthus annuus, MapMan bin assignment (PLAZA 5.0)

Identifier: 13.4.3.2
Parent bin: Cell cycle organisation > cytokinesis > phragmoplast microtubule organization

Genes assigned to this bin (3):
- HanXRQChr05g0148841
- HanXRQChr05g0148851
- HanXRQChr16g0510941
